Galactose metabolism in Sphingobacterium corticibacter

Class: Carbohydrate metabolism. Proteins placed by automatic annotation (unreviewed entries).

Member: galactokinase (EC 2.7.1.6). Genes: galK (DC487_09145, A0A2T8HI25)
  alpha-D-galactose + ATP = alpha-D-galactose 1-phosphate + ADP + H(+) [RHEA:13553]
Member: UDP-glucose--hexose-1-phosphate uridylyltransferase (EC 2.7.7.12). Genes: DC487_09140 (A0A2T8HI17)
  alpha-D-galactose 1-phosphate + UDP-alpha-D-glucose = alpha-D-glucose 1-phosphate + UDP-alpha-D-galactose [RHEA:13989]
Member: UDP-glucose 4-epimerase (EC 5.1.3.2). Genes: galE (DC487_06765, A0A2T8HJU0)
  UDP-alpha-D-glucose = UDP-alpha-D-galactose [RHEA:22168]
